# Vesicle trafficking > ER export trafficking > vesicle tethering > TRAPP-I tethering complex > component TRAPPC5/TRS31

Organism: Amborella trichopoda
Source: MapMan bin assignment (PLAZA 5.0)

Genes assigned to this bin (1):
- ATR0626G208

Identifier: 22.1.3.1.5
Parent bin: Vesicle trafficking > ER export trafficking > vesicle tethering > TRAPP-I tethering complex
